RNA biosynthesis > organelle machinery > RNA polymerase activities > plastid-encoded RNA polymerase (PEP) complex > regulatory co-factor components > component TAC5
Solanum lycopersicum, MapMan bin assignment (MapMan store resource 539)

Identifier: 15.6.1.2.3.1
Parent bin: RNA biosynthesis > organelle machinery > RNA polymerase activities > plastid-encoded RNA polymerase (PEP) complex > regulatory co-factor components

Genes assigned to this bin (1):
- LOC101263249 (protein disulfide isomerase pTAC5, chloroplastic)
